A KEGG organism pathway
Organism: Chryseobacterium sp. StRB126 (Prokaryotes > Bacteria > Bacteroidota > Chryseobacterium)
The steps and any description are KEGG's general ones. This genome's genes are matched to them by orthology.

Reactions
  L-Glutamate => gamma-L-Glutamyl-L-cysteine. ATP + L-Glutamate + L-Cysteine <=> ADP + Orthophosphate + gamma-L-Glutamyl-L-cysteine (R00894, EC 6.3.2.2). Catalysed by glutamate---cysteine ligase / carboxylate-amine ligase: CHSO_2856.
  Glutathione => Glutathione disulfide. Hydrogen peroxide + 2 Glutathione <=> Glutathione disulfide + 2 H2O (R00274, EC 1.11.1.9). Catalysed by glutathione peroxidase: CHSO_2736.
  Glutathione => Cys-Gly + L-Glutamate. Glutathione + H2O <=> Cys-Gly + L-Glutamate (R00494, EC 3.4.19.13). Catalysed by gamma-glutamyltranspeptidase / glutathione hydrolase: CHSO_1734.
  Cys-Gly => Glycine + L-Cysteine. Cys-Gly + H2O <=> L-Cysteine + Glycine (R00899, EC 3.4.11.1, 3.4.11.2, 3.4.13.-). Catalysed by leucyl aminopeptidase: pepA (CHSO_2852); aminopeptidase N: CHSO_2136, CHSO_3826; dipeptidase D: CHSO_1178.
  Glutathione + L-Amino acid => (5-L-Glutamyl)-L-amino acid + Cys-Gly. Glutathione + L-Amino acid <=> Cys-Gly + (5-L-Glutamyl)-L-amino acid (R01262, EC 2.3.2.2). Catalysed by gamma-glutamyltranspeptidase / glutathione hydrolase: CHSO_1734.
  R-S-Glutathione => R-S-Cysteinylglycine + L-Glutamate. R-S-Glutathione + H2O <=> R-S-Cysteinylglycine + L-Glutamate (R03916, EC 2.3.2.2). Catalysed by gamma-glutamyltranspeptidase / glutathione hydrolase: CHSO_1734.
  R-S-Cysteinylglycine => S-Substituted L-cysteine + Glycine. R-S-Cysteinylglycine + H2O <=> S-Substituted L-cysteine + Glycine (R04951, EC 3.4.11.1, 3.4.11.2, 3.4.13.-). Catalysed by leucyl aminopeptidase: pepA; aminopeptidase N: CHSO_2136, CHSO_3826; dipeptidase D: CHSO_1178.
  NADP+ => NADPH. Isocitrate + NADP+ <=> 2-Oxoglutarate + CO2 + NADPH + H+ (R00267, EC 1.1.1.42). Catalysed by isocitrate dehydrogenase: CHSO_3119.
  NADP+ => NADPH. 6-Phospho-D-gluconate + NADP+ <=> D-Ribulose 5-phosphate + CO2 + NADPH + H+ (R01528, EC 1.1.1.44). Catalysed by 6-phosphogluconate dehydrogenase: CHSO_3429.
  NADP+ => NADPH. beta-D-Glucose 6-phosphate + NADP+ <=> D-Glucono-1,5-lactone 6-phosphate + NADPH + H+ (R02736, EC 1.1.1.363, 1.1.1.49). Catalysed by glucose-6-phosphate 1-dehydrogenase: CHSO_3428.
  Putrescine => Spermidine. S-Adenosylmethioninamine + Putrescine <=> 5'-Methylthioadenosine + Spermidine (R01920, EC 2.5.1.16). Catalysed by spermidine synthase: speE (CHSO_0038).
  Cadaverine => Aminopropylcadaverine. S-Adenosylmethioninamine + Cadaverine <=> 5'-Methylthioadenosine + Aminopropylcadaverine (R08359, EC 2.5.1.16). Catalysed by spermidine synthase: speE.

Compounds on the reference map, across all species
NADPH; NADP+; Acetyl-CoA; L-Glutamate; Glycine; Glutathione; Ascorbate; L-Ornithine; L-Cysteine; Glutathione disulfide; Putrescine; L-Amino acid; Spermidine; gamma-L-Glutamyl-L-cysteine; Spermine; RX; Cys-Gly; Cadaverine; 5-Oxoproline; Trypanothione; R-S-Glutathione; Trypanothione disulfide; Bis-gamma-glutamylcystine; (5-L-Glutamyl)-L-amino acid; Dehydroascorbate; S-Substituted L-cysteine; S-Substituted N-acetyl-L-cysteine; R-S-Cysteinylglycine; Glutathionylspermidine; Glutathionylspermine; Bis(glutathionyl)spermine; Bis(glutathionyl)spermine disulfide; Aminopropylcadaverine; Glutathionylaminopropylcadaverine; Homotrypanothione; Homotrypanothione disulfide; Tryparedoxin; Tryparedoxin disulfide

Name of this pathway: Glutathione metabolism - Chryseobacterium sp. StRB126
KEGG pathway chz00480
Class: Metabolism > Metabolism of other amino acids

Related pathways
  Arginine biosynthesis; Alanine, aspartate and glutamate metabolism; Cysteine and methionine metabolism; Taurine and hypotaurine metabolism; Cyanoamino acid metabolism
